Organism: Izhakiella capsodis. Proteins placed by automatic annotation (unreviewed entries).

Sub-pathway: GDP-alpha-D-mannose from alpha-D-mannose 1-phosphate (GTP route)
Step 1 of 1: mannose-1-phosphate guanylyltransferase (EC 2.7.7.13). Genes: SAMN05216516_11240 (A0A1I5AJN3)
  alpha-D-mannose 1-phosphate + GTP + H(+) = GDP-alpha-D-mannose + diphosphate [RHEA:15229]

Pathway: GDP-alpha-D-mannose biosynthesis (nucleotide-sugar biosynthesis) in Izhakiella capsodis.
